Pathway: Ascorbate and aldarate metabolism - Streptomyces lunaelactis
KEGG pathway slk00053
Organism: Streptomyces lunaelactis (Prokaryotes > Bacteria > Actinomycetota > Streptomyces)
Derived from the reference map by orthology, which does not show that the pathway is active here.
Class: Metabolism > Carbohydrate metabolism

## Reactions
- UDP-glucose => UDP-glucuronate. UDP-glucose + H2O + 2 NAD+ <=> UDP-glucuronate + 2 NADH + 2 H+ (R00286, EC 1.1.1.22). Catalysed by UDPglucose 6-dehydrogenase: SLUN_15595.
- D-Glucuronolactone <=> D-Glucarate. D-Glucuronolactone + NAD+ + 2 H2O <=> D-Glucarate + NADH + H+ (R02957, EC 1.2.1.3). Catalysed by aldehyde dehydrogenase (NAD+): SLUN_08020, SLUN_11530, SLUN_22325, SLUN_24905.
- D-Glucarate <=> 5-Dehydro-4-deoxy-D-glucarate. D-Glucarate <=> 5-Dehydro-4-deoxy-D-glucarate + H2O (R02752, EC 4.2.1.40). Catalysed by glucarate dehydratase: SLUN_12820.
- 5-Dehydro-4-deoxy-D-glucarate <=> 2,5-Dioxopentanoate. 5-Dehydro-4-deoxy-D-glucarate <=> 2,5-Dioxopentanoate + H2O + CO2 (R02279, EC 4.2.1.41). Catalysed by 5-dehydro-4-deoxyglucarate dehydratase: SLUN_09100.
- 2,5-Dioxopentanoate <=> 2-Oxoglutarate. 2,5-Dioxopentanoate + NADP+ + H2O <=> 2-Oxoglutarate + NADPH + H+ (R00264, EC 1.2.1.3). Catalysed by aldehyde dehydrogenase (NAD+): SLUN_08020, SLUN_11530, SLUN_22325, SLUN_24905.
- D-Glucarate <=> 2-Dehydro-3-deoxy-D-glucarate. D-Glucarate <=> 2-Dehydro-3-deoxy-D-glucarate + H2O (R08056, EC 4.2.1.40). Catalysed by glucarate dehydratase: SLUN_12820.
- D-Galacturonate => D-Galactaro-1,5-lactone. D-Galacturonate + NAD+ <=> D-Galactaro-1,5-lactone + NADH + H+ (R10841, EC 1.1.1.203). Catalysed by uronate dehydrogenase: SLUN_09105.
